Organism: Candidatus Acidianus copahuensis. Proteins placed by automatic annotation (unreviewed entries).

Sub-pathway: 5-aminolevulinate from L-glutamyl-tRNA(Glu)
Step 1 of 2: glutamyl-tRNA reductase (EC 1.2.1.70). Genes: hemA (CM19_08725, A0A031LKD1)
  (S)-4-amino-5-oxopentanoate + tRNA(Glu) + NADP(+) = L-glutamyl-tRNA(Glu) + NADPH + H(+) [RHEA:12344]
Step 2 of 2: glutamate-1-semialdehyde 2,1-aminomutase (EC 5.4.3.8). Genes: hemL (CM19_08735, A0A031LMZ3)
  (S)-4-amino-5-oxopentanoate = 5-aminolevulinate [RHEA:14265]

Sub-pathway: coproporphyrinogen-III from 5-aminolevulinate
Step 1 of 4: porphobilinogen synthase (EC 4.2.1.24). Genes: CM19_08730 (A0A031LNY0)
  2 5-aminolevulinate = porphobilinogen + 2 H2O + H(+) [RHEA:24064]

Pathway: protoporphyrin-IX biosynthesis (porphyrin-containing compound metabolism) in Candidatus Acidianus copahuensis.
